Organism: Paracoccus subflavus. Proteins placed by automatic annotation (unreviewed entries).

Sub-pathway: chorismate from D-erythrose 4-phosphate and phosphoenolpyruvate
Step 2 of 7: 3-dehydroquinate synthase (EC 4.2.3.4). Genes: aroB (EYE42_02270, A0A4Q9G827)
  7-phospho-2-dehydro-3-deoxy-D-arabino-heptonate = 3-dehydroquinate + phosphate [RHEA:21968]
Step 3 of 7: 3-dehydroquinate dehydratase (EC 4.2.1.10). Genes: aroQ (EYE42_05385, A0A4Q9G1X0)
  3-dehydroquinate = 3-dehydroshikimate + H2O [RHEA:21096]
Step 4 of 7: shikimate dehydrogenase (NADP(+)) (EC 1.1.1.25). Genes: aroE (EYE42_08280, A0A4Q9G6T4)
  shikimate + NADP(+) = 3-dehydroshikimate + NADPH + H(+) [RHEA:17737]
Step 5 of 7: shikimate kinase (EC 2.7.1.71). Genes: aroK (EYE42_02275, A0A4Q9G5E5)
  shikimate + ATP = 3-phosphoshikimate + ADP + H(+) [RHEA:13121]
Step 6 of 7: 3-phosphoshikimate 1-carboxyvinyltransferase (EC 2.5.1.19). Genes: aroA (EYE42_00415, A0A4Q9G4X9)
  3-phosphoshikimate + phosphoenolpyruvate = 5-O-(1-carboxyvinyl)-3-phosphoshikimate + phosphate [RHEA:21256]
Step 7 of 7: chorismate synthase (EC 4.2.3.5). Genes: aroC (EYE42_08740, A0A4Q9G299)
  5-O-(1-carboxyvinyl)-3-phosphoshikimate = chorismate + phosphate [RHEA:21020]

Pathway: chorismate biosynthesis (metabolic intermediate biosynthesis) in Paracoccus subflavus.
